# Autoinflammatory Disease, Familial, Behcet-Like-3

Organism: Mus musculus
Source: Rat Genome Database disease ontology annotations
Evidence codes: ISO sequence orthology

Genes annotated directly (1):
- Rela (Rela proto-oncogene, NFKB subunit): ISO from OMIM; ISO from ClinVar PMID:25741868

Identifier: DOID:9001161
Synonyms: AIFBL3; chronic mucocutaneous ulceration; chronic mucocutaneous ulcerations; CMCU; RELA-RELATED CONDITION
Parent terms: is a chronic mucocutaneous candidiasis; is a Familial Behcet-Like Autoinflammatory Syndrome
